AMP biosynthesis via salvage pathway in Actinomadura chibensis

Class: Purine metabolism. Proteins placed by automatic annotation (unreviewed entries).

Sub-pathway: AMP from ADP
Step 1 of 1: adenylate kinase (EC 2.7.4.3). Genes: adk (FXF69_33975, A0A5D0NC31), adk (FXF69_05210, A0A5D0NWQ5)
  AMP + ATP = 2 ADP [RHEA:12973]

Sub-pathway: AMP from adenine
Step 1 of 1: adenine phosphoribosyltransferase (EC 2.4.2.7). Genes: apt (FXF69_40360, A0A5D0N4S2)
  AMP + diphosphate = 5-phospho-alpha-D-ribose 1-diphosphate + adenine [RHEA:16609]
